Homologous recombination - Malassezia japonica
KEGG pathway mjp03440
Organism: Malassezia japonica (Eukaryotes > Fungi > Basidiomycetes > Malasseziomycetes)
Projected from a reference pathway through KEGG orthologs, so not all of it need apply to this organism.
Only part of this genome's gene assignments is listed here.
Class: Genetic Information Processing > Replication and repair

Homologous recombination (HR) is essential for the accurate repair of DNA double-strand breaks (DSBs), potentially lethal lesions. HR takes place in the late S-G2 phase of the cell cycle and involves the generation of a single-stranded region of DNA, followed by strand invasion, formation of a Holliday junction, DNA synthesis using the intact strand as a template, branch migration and resolution. It is investigated that RecA/Rad51 family proteins play a central role. The breast cancer susceptibility protein Brca2 and the RecQ helicase BLM (Bloom syndrome mutated) are tumor suppressors that maintain genome integrity, at least in part, through HR.

## Genes
* MCM5 (85224196): DNA replication licensing factor MCM5 [K02209; EC 5.6.2.3]
* chk1 (85226850): serine/threonine-protein kinase CHEK1 [K02216; EC 2.7.11.1]
* POL3 (85225568): DNA polymerase delta subunit 1 [K02327; EC 2.7.7.7]
* MCM6 (85224770): DNA replication licensing factor MCM6 [K02542; EC 5.6.2.3]
* rhp51 (85224256): DNA repair protein RAD51 [K04482]
* MJAP1_002262 (85225913): serine/threonine-protein kinase ATR [K06640; EC 2.7.11.1]
* UBE2N (85225690): ubiquitin-conjugating enzyme E2 N [K10580; EC 2.3.2.23]
* MJAP1_003470 (85227121): 26 proteasome complex subunit DSS1 [K10881]
* HTA1 (85226728): histone H2A [K11251]
